# Carbon fixation pathways in prokaryotes - Solwaraspora sp. WMMA2056
KEGG pathway solw00720
Organism: Solwaraspora sp. WMMA2056
Derived from the reference map by orthology, which does not show that the pathway is active here.
Only part of this genome's gene assignments is listed here.
Class: Metabolism > Energy metabolism

Carbon fixation is an important pathway for autotrophs living in various environments. Plants and cyanobacteria fix CO2 as organic compounds using solar energy mainly by the reductive pentose phosphate cycle (also called Calvin cycle, Calvin-Benson cycle, or Calvin-Benson-Bassham cycle). There are, at least, five additional carbon fixation pathways known to exist in autotrophic bacteria and archaea, which differ in reducing compounds, energy source, and oxygen sensitivity of enzymes. (i) The reductive citric acid cycle (Arnon-Buchanan cycle) is found in microaerophiles and anaerobes, such as green sulfur bacteria. In one complete turn of this cycle, four molecules of CO2 are fixed by the enzymes that are sensitive to oxygen, resulting in the production of one molecule of oxaloacetate, which is itself an intermediate of the cycle. (ii) The reductive acetyl-CoA pathway (Wood-Ljungdahl pathway) is found in strictly anaerobic bacteria and archaea (Proteobacteria, Planctomycetes, Spirochaetes, and Euryarchaeota), some of which are methane-forming. A bifunctional enzyme, carbon monoxide dehydrogenase/acetyl-CoA synthase, catalyzes the reactions from CO2 to CO and from CO2 to a methyl group, and then to generate acetyl-CoA. (iii) The 3-hydroxypropionate bicycle is found in some green non-sulphur bacteria of the family Chloroflexaceae. In one complete turn of this bicycle, three molecules of bicarbonate are converted into one molecule of pyruvate. In addition, this bicycle provides the secondary benefit of useful intermediates for biosynthesis: acetyl-CoA, glyoxylate, and succinyl-CoA. (iv) The hydroxypropionate-hydroxybutyrate cycle is found in aerobic Crenarchaeota, Acidianus, Metallosphaera, and Sulfolobales. Some of the intermediates and the carboxylation reactions are the same as in the 3-hydroxypropionate bicycle. One complete turn of this cycle generates two molecules of acetyl-CoA, one of which is reutilized in the the cycle and the other is removed for cell material biosynthesis. (v) The dicarboxylate-hydroxybutyrate cycle was named after its intermediates: succinate (a kind of dicarboxylate) and hydroxybutyrate. This cycle has been found only in Ignicoccus hospitals, a strictly anaerobic hyperthermophilic archaea. Recent genome study suggests that this cycle may exist in Desulfurococcales (to which Ignicoccus belongs) and Thermoproteales (a taxon close to the origin of archaea). The first half of the cycle, from acetyl-CoA to succinate-CoA, corresponds to the reductive citric acid cycle and the latter half of the cycle, from succinate-CoA to two molecules of acetyl-CoA, corresponds to the hydroxypropionate-hydroxybutyrate cycle.

Reactions
(R)-Methylmalonyl-CoA <=> Succinyl-CoA (R00833, EC 5.4.99.2). Catalysed by methylmalonyl-CoA mutase: scpA (O7608_20245).
Succinate => Succinyl-CoA. ATP + Succinate + CoA <=> ADP + Orthophosphate + Succinyl-CoA (R00405, EC 6.2.1.5). Catalysed by succinyl-CoA synthetase alpha subunit: sucD (O7608_08460); succinyl-CoA synthetase beta subunit: sucC (O7608_08455).
Acetate => Acetyl-CoA. ATP + Acetate + CoA <=> AMP + Diphosphate + Acetyl-CoA (R00235, EC 6.2.1.1). Catalysed by acetyl-CoA synthetase: acs (O7608_06330).
